Organism: Calotropis gigantea
Source: CgiganteaCyc enzyme list, placed on PMN pathways by enzyme name (computationally predicted pathway/genome database)

Reactions in order:
1. a (1→4)-β-D-xylan + n H2O => n (1->4)-β-D-xylan oligosaccharide (EC 3.2.1.8)
   enzyme: endo-1,4-beta-xylanase, encoded by CAL_G010465, CAL_G005584, CAL_G007994, CAL_G006320, CAL_G006319, CAL_G008175, CAL_G003092
2. a (1->4)-β-D-xylan oligosaccharide + n H2O => n β-D-xylopyranose (EC 3.2.1.37)
   no enzyme is linked to this step in the database

Genes (7): CAL_G010465, CAL_G005584, CAL_G007994, CAL_G006320, CAL_G006319, CAL_G008175, CAL_G003092

This is the pathway (1,4)-β-D-xylan degradation

Identifier: PWY-6717
Pathway class: Glycan Degradation; Xylan Degradation
Evidence in the reference record: computational

Summary (from the reference record of this pathway):
Xylan is found in the cell walls of plants and some green and red algae, and is the major constituent of hemicellulose. By far the more common type of xylan is a (1→4)-β-D-xylan, a linear polymer of β-D-xylopyranose residues linked by (1→4) glycosidic bonds. This polysaccharide backbone is often decorated by additional sugars, forming complex polymers such as arabinoxylan and glucuronoxylan. Arabinoxylans have been identified in wheat, rye, barley, oat, rice, sorghum, as well as in some other plants: pangola grass, bamboo shoots and rye grass. Glucuronoxylans and glucuronoarabinoxylans are located mainly in the secondary wall and function as an adhesive by forming covalent and non-covalent bonds with lignin, cellulose and other polymers essential to the integrity of the cell wall. Angiosperm (hardwood) glucuronoxylans also have a high rate of substitution (70–80%) by acetyl groups, at position 2 and/or 3 of the β-D-xylopyranosyl The degradation of cell wall is immensely important in industrial production as a supplement in animal feed, food and beverages, textiles, bleaching and production of biofuels. The main enzymes involved in xylan degradation are the xylanases. These enzymes are produced mainly by microorganisms that break down plant cell walls, but are also present in marine algae, protozoans, crustaceans, insects, snails and seeds of land plants [PMID 9118232]. The principle source of xylanases for the industry are filamentous fungi, since they secrete these enzymes into the medium and their xylanase levels are very high [PMID 15944805]. In recent years there has been a focus on xylanases from extremophiles that can withstand high temperatures and extreme pH found during industrial processes [PMID 21120468]. Due to the complex structure of xylan polymers, degradation requires a number of different types of enzymes working in tandem. These include endoxylanases (EC 3.2.1.8, endo-1,4-β-xylanase; EC 3.2.1.136, glucuronoarabinoxylan endo-1,4-β-xylanase), β-xylosidases (EC 3.2.1.156, oligosaccharide reducing-end xylanase; EC 3.2.1.37, xylan 1,4-β-xylosidase), ferulate esterases (EC 3.1.1.73), acetylxylan esterases (EC 3.1.1.72), α-glucuronidases (EC 3.2.1.139), arabinases (EC 3.2.1.99 and arabinofuranosidases (EC 3.2.1.55).
